MapMan bin: Chromatin organisation > post-translational histone modification > histone lysine methylation > JmjC group histone demethylase activities > histone demethylase (PKDM11)
Species: Acer truncatum
Database: MapMan bin assignment (PLAZA 5.0)
Identifier: 12.3.3.8.7
Parent bin: Chromatin organisation > post-translational histone modification > histone lysine methylation > JmjC group histone demethylase activities

Genes assigned to this bin (1):
- Atru.chr9.2534_Atru.chr9.2535
